Amino acid metabolism > biosynthesis > aspartate family > aspartate-derived amino acids > methionine > salvage pathway > trifunctional methylthioribulose-1-phosphate dehydratase/enolase/phosphatase (DEP)
Cardamine hirsuta, MapMan bin assignment (PLAZA 5.0)

Identifier: 4.1.2.2.6.4.4
Parent bin: Amino acid metabolism > biosynthesis > aspartate family > aspartate-derived amino acids > methionine > salvage pathway

Genes assigned to this bin (1):
- CARHR266980
